D-ribose degradation in Aphis glycines

Class: Carbohydrate metabolism. Proteins placed by automatic annotation (unreviewed entries).

Sub-pathway: D-ribose 5-phosphate from beta-D-ribopyranose
Step 2 of 2: ribokinase (EC 2.7.1.15). Genes: AGLY_000390 (A0A6G0U6V1)
  D-ribose + ATP = D-ribose 5-phosphate + ADP + H(+) [RHEA:13697]
